Butanoate metabolism in Mammaliicoccus sciuri
Subsystem of 1296.67 (emmamglass/ProbioticsAndWomensHealth), a genome-scale metabolic model of Mammaliicoccus sciuri. It holds 6 reactions and 5 genes.
The model file names no subsystems; reactions are grouped by the subsystem or pathway that their identifiers have in BiGG, VMH, KEGG or MetaCyc, so a group may be only a fragment of its pathway.
The model names genes by KEGG entries, such as sscu:CEP64_05735. These are probably homologs, not this organism's own genes.

1. Butanoyl-Coa:Phosphate Butanoyltransferase (rxn00871_c), EC 2.3.1.19
   Phosphate + Butyryl-CoA <=> Butanoylphosphate + CoA  (cytosol)
   Genes: sscu:CEP64_05735

2. Atp:Butanoate 1-Phosphotransferase (rxn01236_c), EC 2.7.2.7
   Butyrate + ATP <=> ADP + Butanoylphosphate  (cytosol)
   Genes: sscu:CEP64_05745

3. (R,R)-Butane-2,3-diol:NAD+ oxidoreductase (rxn02112_c), EC 1.1.1.4
   BDOH + NAD <=> ACTN + NADH + H+  (cytosol)
   Genes: sscu:CEP64_12825 or barc:AOA65_0251

4. Acetoin:NAD+ oxidoreductase (rxn01685_c), EC 1.1.1.-, 1.1.1.304, 1.1.1.5
   ACTN + NAD <=> DTYL + NADH + H+  (cytosol)
   Genes: mthi:C7M52_00365

5. (R)-Acetoin:NAD+ oxidoreductase (rxn15373_c), EC 1.1.1.303
   (-)-acetoin + NAD <=> DTYL + NADH + H+  (cytosol)
   Genes: sscu:CEP64_12825 or barc:AOA65_0251

6. (S,S)-Butane-2,3-diol:NAD+ oxidoreductase (rxn01686_c), EC 1.1.1.76
   (S,S)-2,3-Butanediol + NAD <=> NADH + H+ + ACTN  (cytosol)
   Genes: mthi:C7M52_00365

Genes: sscu:CEP64_05735, sscu:CEP64_12825, barc:AOA65_0251, sscu:CEP64_05745, mthi:C7M52_00365